Isoleucine, leucine, valine biosynthesis in Falsirhodobacter algicola PG104

Genome GCF_018279165.1 (Alphaproteobacteria); 11 of 11 orthologous groups present.

- IlvA, Threonine deaminase (COG1171; EC 4.3.1.19): GR316_RS01850 (WP_211784374.1, 315 aa), GR316_RS09380 (WP_211783669.1, 415 aa)
- IlvB, Acetolactate synthase large subunit (COG0028; EC 2.2.1.6): GR316_RS02390 (WP_211784470.1, 583 aa)
- IlvH, Acetolactate synthase small subunit (COG0440; EC 2.2.1.6): GR316_RS02385 (WP_211784469.1, 185 aa)
- IlvC, Ketol-acid reductoisomerase (COG0059; EC 1.1.1.86): GR316_RS00610 (WP_211784151.1, 340 aa)
- IlvD, Dihydroxyacid dehydratase (COG0129; EC 4.2.1.9): GR316_RS03185 (WP_211784612.1, 601 aa), GR316_RS06790 (WP_211783212.1, 577 aa)
- LeuA, Isopropylmalate synthase (COG0119; EC 2.3.3.13): GR316_RS10675 (WP_211783897.1, 520 aa)
- LeuC, 3-isopropylmalate dehydratase large subunit (COG0065; EC 4.2.1.33): GR316_RS09700 (WP_211783725.1, 474 aa)
- LeuD, 3-isopropylmalate dehydratase small subunit (COG0066; EC 4.2.1.33): GR316_RS09695 (WP_211783724.1, 201 aa)
- IlvE, Branched-chain amino acid aminotransferase (COG0115; EC 2.6.1.42): GR316_RS00180 (WP_211784071.1, 286 aa), GR316_RS06340 (WP_211783127.1, 286 aa), GR316_RS07495 (WP_211783343.1, 289 aa)
- AspB, Alanine aminotransferase (COG0436; EC 2.6.1.2): GR316_RS00835 (WP_211784192.1, 400 aa), GR316_RS01670 (WP_211784341.1, 381 aa), GR316_RS02295 (WP_211784452.1, 388 aa), GR316_RS09560 (WP_211783701.1, 394 aa)
- TyrB, Aromatic amino acid transferase (COG1448; EC 2.6.1.57): GR316_RS09650 (WP_211783716.1, 386 aa)
